# Lysosome - Xylocopilactobacillus apicola
KEGG pathway xap04142
Organism: Xylocopilactobacillus apicola (Prokaryotes > Bacteria > Bacilli > Xylocopilactobacillus)
The steps and any description are KEGG's general ones. This genome's genes are matched to them by orthology.
Class: Cellular Processes > Transport and catabolism

## Genes
XA3_00180: alpha-L-fucosidase [K01206; EC 3.2.1.51]
XA3_11870: N(4)-(beta-N-acetylglucosaminyl)-L-asparaginase [K01444; EC 3.5.1.26]
